Organism: Plantactinospora BB1, genome GCF_003030385.1 (Actinomycetota); 1 of 6 orthologous groups of one pathway present.

- ChiX, Type X secretion system peptidoglycan hydrolase component ChiX (COG6078): C6W10_RS26490 (WP_199853753.1, 277 aa)
Not found in this genome: ChiW (COG6077), ChiY (COG6079), ChiZ (COG6080), LydA (COG6081), ZliS (COG3926)

Pathway or system: Type X secretion system.
